A KEGG organism pathway
Organism: Muribaculum intestinale (Prokaryotes > Bacteria > Bacteroidota > Muribaculum)
Genes are placed on KEGG's reference pathway by orthology. The organism may not use every step.

Reaction sequence 1 (genes listed for only part of it)
1) GTP => Formamidopyrimidine nucleoside triphosphate. GTP + H2O <=> Formamidopyrimidine nucleoside triphosphate (R00428, EC 3.5.4.16). Catalysed by GTP cyclohydrolase IA: A4V02_05150.
2) Formamidopyrimidine nucleoside triphosphate => 2,5-Diaminopyrimidine nucleoside triphosphate. Formamidopyrimidine nucleoside triphosphate + H2O <=> 2,5-Diaminopyrimidine nucleoside triphosphate + Formate (R05046, EC 3.5.4.16). Catalysed by GTP cyclohydrolase IA: A4V02_05150.
3) 2,5-Diaminopyrimidine nucleoside triphosphate <=> 2,5-Diamino-6-(5'-triphosphoryl-3',4'-trihydroxy-2'-oxopentyl)-amino-4-oxopyrimidine (R05048, EC 3.5.4.16). Catalysed by GTP cyclohydrolase IA: A4V02_05150.
4) 2,5-Diamino-6-(5'-triphosphoryl-3',4'-trihydroxy-2'-oxopentyl)-amino-4-oxopyrimidine => 7,8-Dihydroneopterin 3'-triphosphate. 7,8-Dihydroneopterin 3'-triphosphate + H2O <=> 2,5-Diamino-6-(5'-triphosphoryl-3',4'-trihydroxy-2'-oxopentyl)-amino-4-oxopyrimidine (R04639, EC 3.5.4.16). Catalysed by GTP cyclohydrolase IA: A4V02_05150.
5) 7,8-Dihydroneopterin 3'-triphosphate => Dihydroneopterin phosphate. Reaction R04638. No gene is listed for this step.
6) Dihydroneopterin phosphate => 7,8-Dihydroneopterin. Reaction R04621. No gene is listed for this step.
Alternative to steps 5-6: 7,8-Dihydroneopterin 3'-triphosphate => 7,8-Dihydroneopterin. 7,8-Dihydroneopterin 3'-triphosphate + 3 H2O <=> 7,8-Dihydroneopterin + 3 Orthophosphate (R04620, EC 3.1.3.1). Catalysed by alkaline phosphatase: A4V02_00400.
7) 7,8-Dihydroneopterin => 6-(Hydroxymethyl)-7,8-dihydropterin. 7,8-Dihydroneopterin <=> Glycolaldehyde + 6-(Hydroxymethyl)-7,8-dihydropterin (R03504, EC 4.1.2.25). Catalysed by 7,8-dihydroneopterin aldolase/epimerase/oxygenase: A4V02_10590.
8) 6-(Hydroxymethyl)-7,8-dihydropterin => 6-Hydroxymethyl-7,8-dihydropterin diphosphate. ATP + 6-(Hydroxymethyl)-7,8-dihydropterin <=> AMP + 6-Hydroxymethyl-7,8-dihydropterin diphosphate (R03503, EC 2.7.6.3). Catalysed by 2-amino-4-hydroxy-6-hydroxymethyldihydropteridine diphosphokinase: A4V02_10000, A4V02_10060.
9) From the product of step 7: 6-(Hydroxymethyl)-7,8-dihydropterin => Dihydropteroate. 6-(Hydroxymethyl)-7,8-dihydropterin + 4-Aminobenzoate <=> Dihydropteroate + H2O (R03066, EC 2.5.1.15). Catalysed by dihydropteroate synthase: A4V02_06815.
10) From the product of step 8: 6-Hydroxymethyl-7,8-dihydropterin diphosphate => Dihydropteroate. 6-Hydroxymethyl-7,8-dihydropterin diphosphate + 4-Aminobenzoate <=> Diphosphate + Dihydropteroate (R03067, EC 2.5.1.15). Catalysed by dihydropteroate synthase: A4V02_06815.
11) Dihydropteroate => Dihydrofolate. ATP + Dihydropteroate + L-Glutamate <=> ADP + Orthophosphate + Dihydrofolate (R02237, EC 6.3.2.12, 6.3.2.17). Catalysed by dihydrofolate synthase / folylpolyglutamate synthase: A4V02_00790.
12) Dihydrofolate <=> Tetrahydrofolate. Tetrahydrofolate + NAD+ <=> Dihydrofolate + NADH + H+ (R00936, EC 1.5.1.3). Catalysed by dihydrofolate reductase: A4V02_11915. Alternatively: Tetrahydrofolate + NADP+ <=> Dihydrofolate + NADPH + H+ (R00939, EC 1.5.1.3). Catalysed by dihydrofolate reductase: A4V02_11915.

Reaction sequence 2
1) GTP => Formamidopyrimidine nucleoside triphosphate. Reaction R00428 (A4V02_05150), as in step 1 of reaction sequence 1.
2) Formamidopyrimidine nucleoside triphosphate => 2,5-Diaminopyrimidine nucleoside triphosphate. Reaction R05046 (A4V02_05150), as in step 2 of reaction sequence 1.
3) 2,5-Diaminopyrimidine nucleoside triphosphate => 2,5-Diamino-6-(5'-triphosphoryl-3',4'-trihydroxy-2'-oxopentyl)-amino-4-oxopyrimidine. Reaction R05048 (A4V02_05150), as in step 3 of reaction sequence 1.
4) 2,5-Diamino-6-(5'-triphosphoryl-3',4'-trihydroxy-2'-oxopentyl)-amino-4-oxopyrimidine => 7,8-Dihydroneopterin 3'-triphosphate. Reaction R04639 (A4V02_05150), as in step 4 of reaction sequence 1.
5) 7,8-Dihydroneopterin 3'-triphosphate => 6-Carboxy-5,6,7,8-tetrahydropterin. 7,8-Dihydroneopterin 3'-triphosphate + H2O <=> 6-Carboxy-5,6,7,8-tetrahydropterin + Acetaldehyde + Triphosphate (R09959, EC 4.1.2.50). Catalysed by 6-pyruvoyltetrahydropterin/6-carboxytetrahydropterin synthase: A4V02_06835, A4V02_07255.
6) 6-Carboxy-5,6,7,8-tetrahydropterin => 7-Carboxy-7-carbaguanine. 6-Carboxy-5,6,7,8-tetrahydropterin <=> 7-Carboxy-7-carbaguanine + Ammonia (R10002, EC 4.3.99.3). Catalysed by 7-carboxy-7-deazaguanine synthase: A4V02_07250.
7) 7-Carboxy-7-carbaguanine => 7-Cyano-7-carbaguanine. 2 ATP + Ammonia + 7-Carboxy-7-carbaguanine <=> 2 AMP + 2 Diphosphate + 7-Cyano-7-carbaguanine (R09978, EC 6.3.4.20). Catalysed by 7-cyano-7-deazaguanine synthase: A4V02_08715.
8) 7-Cyano-7-carbaguanine => 7-Aminomethyl-7-carbaguanine. 7-Aminomethyl-7-carbaguanine + 2 NADP+ <=> 7-Cyano-7-carbaguanine + 2 NADPH + 2 H+ (R07605, EC 1.7.1.13). Catalysed by 7-cyano-7-deazaguanine reductase: A4V02_11250.

Further reactions
GTP => 2,5-Diamino-6-(5-phospho-D-ribosylamino)pyrimidin-4(3H)-one. GTP + 4 H2O <=> Formate + 2,5-Diamino-6-(5-phospho-D-ribosylamino)pyrimidin-4(3H)-one + 2 Orthophosphate (R00425, EC 3.5.4.25). Catalysed by 3,4-dihydroxy 2-butanone 4-phosphate synthase / GTP cyclohydrolase II: A4V02_06570.
7,8-Dihydroneopterin 3'-triphosphate => 6-Pyruvoyltetrahydropterin. 7,8-Dihydroneopterin 3'-triphosphate <=> 6-Pyruvoyltetrahydropterin + Triphosphate (R04286, EC 4.2.3.12). Catalysed by 6-pyruvoyltetrahydropterin/6-carboxytetrahydropterin synthase: A4V02_06835, A4V02_07255.
GTP => (8S)-3',8-Cyclo-7,8-dihydroguanosine 5'-triphosphate. GTP + S-Adenosyl-L-methionine + Reduced acceptor <=> (8S)-3',8-Cyclo-7,8-dihydroguanosine 5'-triphosphate + 5'-Deoxyadenosine + L-Methionine + Acceptor (R09394, EC 4.1.99.22). Catalysed by GTP 3',8-cyclase: A4V02_10220.
7,8-Dihydroneopterin => 7,8-Dihydroxanthopterin. 7,8-Dihydroneopterin + Oxygen <=> 7,8-Dihydroxanthopterin + Formate + Glycolaldehyde (R11037, EC 1.13.11.81). Catalysed by 7,8-dihydroneopterin aldolase/epimerase/oxygenase: A4V02_10590.
7,8-Dihydroneopterin <=> 7,8-Dihydromonapterin (R11073, EC 5.1.99.8). Catalysed by 7,8-dihydroneopterin aldolase/epimerase/oxygenase: A4V02_10590.
Dihydrofolate <=> Folate. Dihydrofolate + NAD+ <=> Folate + NADH + H+ (R02235, EC 1.5.1.3). Catalysed by dihydrofolate reductase: A4V02_11915.
Folate => Tetrahydrofolate. Tetrahydrofolate + 2 NAD+ <=> Folate + 2 NADH + 2 H+ (R00937, EC 1.5.1.3). Catalysed by dihydrofolate reductase: A4V02_11915.
Tetrahydrofolate <=> THF-L-glutamate. ATP + Tetrahydrofolate + L-Glutamate <=> ADP + Orthophosphate + THF-L-glutamate (R00942, EC 6.3.2.17). Catalysed by dihydrofolate synthase / folylpolyglutamate synthase: A4V02_00790.
Folate => Tetrahydrofolate. Tetrahydrofolate + 2 NADP+ <=> Folate + 2 NADPH + 2 H+ (R00940, EC 1.5.1.3). Catalysed by dihydrofolate reductase: A4V02_11915.
Dihydrofolate <=> Folate. Dihydrofolate + NADP+ <=> Folate + NADPH + H+ (R02236, EC 1.5.1.3). Catalysed by dihydrofolate reductase: A4V02_11915.
7,8-Dihydrobiopterin => Tetrahydrobiopterin. Tetrahydrobiopterin + NADP+ <=> 7,8-Dihydrobiopterin + NADPH + H+ (R11765, EC 1.5.1.3). Catalysed by dihydrofolate reductase: A4V02_11915.
THF-polyglutamate <=> THF-polyglutamate. ATP + THF-polyglutamate(n) + L-Glutamate <=> ADP + Orthophosphate + THF-polyglutamate(n+1) (R04241, EC 6.3.2.17). Catalysed by dihydrofolate synthase / folylpolyglutamate synthase: A4V02_00790.

The pathway described above: Folate biosynthesis - Muribaculum intestinale
KEGG pathway pary00790
Class: Metabolism > Metabolism of cofactors and vitamins

Modules complete in this genome
Tetrahydrofolate biosynthesis, GTP => THF (M00126)
PreQ1 biosynthesis, GTP => 7-Aminomethyl-7-deazaguanine (M00988)
